Vitamin B12 metabolism in Clostridium baratii ERR1022470
Subsystem of AGORA2 Clostridium baratii ERR1022470, a genome-scale metabolic model of Clostridium baratii ERR1022470, version 2.01. It holds 25 reactions and 14 genes.

1. Cobinamide adenyltransferase (CBIAT), EC 2.5.1.17
   ATP + Cobinamide + H+ <-> Adenosyl cobinamide + triphosphate(5-)  (cytosol)
   Genes: ERR1022470.contigs.RAST.CDS.1399
   MetaNetX MNXR81868

2. Adenosyl cobinamide kinase (ADOCBIK), EC 2.7.1.156
   Adenosyl cobinamide + ATP -> Adenosyl cobinamide phosphate + ADP + H+  (cytosol)
   Genes: ERR1022470.contigs.RAST.CDS.1398
   MetaNetX MNXR81559

3. Adenosyl cobinamide phosphate guanyltransferase (ACBIPGT), EC 2.7.1.156
   Adenosyl cobinamide phosphate + GTP + H+ -> Adenosine-GDP-cobinamide + Diphosphate  (cytosol)
   Genes: ERR1022470.contigs.RAST.CDS.1398
   MetaNetX MNXR356

4. Adenosylcobalamin 5-phosphate synthase (ADOCBLS), EC 3.1.3.73
   Adenosine-GDP-cobinamide + N1-(alpha-D-ribosyl)-5,6-dimethylbenzimidazole -> Adenosylcobalamin + GMP + H+  (cytosol)
   Genes: ERR1022470.contigs.RAST.CDS.1397
   MetaNetX MNXR81563

5. Adenosyl cobinamide kinase (GTP) (ADOCBIK2), EC 2.7.1.156
   Adenosyl cobinamide + GTP -> Adenosyl cobinamide phosphate + GDP + H+  (cytosol)
   Genes: ERR1022470.contigs.RAST.CDS.1398
   MetaNetX MNXR85460

6. precorrin-8X methylmutase (CPC8MM), EC 5.4.1.2
   cobalt-precorrin 8 <-> Cobyrinate  (cytosol)
   Genes: ERR1022470.contigs.RAST.CDS.1412
   MetaNetX MNXR82041

7. Oxygen Independent coproporphyrinogen-III oxidase (CPPPGO2), EC 1.3.99.22
   2 S-Adenosyl-L-methionine + Coproporphyrinogen III -> 2 CO2 + 2 5-Deoxyadenosine + 2 L-methionine + Protoporphyrinogen IX  (cytosol)
   MetaNetX MNXR1273

8. cob(I)yrinic acid a,c-diamide adenosyltransferase (CYRDAAT), EC 2.5.1.17
   ATP + Cob(I)yrinate a,c diamide + H+ -> Adenosyl cobyrinate diamide + triphosphate(5-)  (cytosol)
   Genes: ERR1022470.contigs.RAST.CDS.1399
   MetaNetX MNXR82082

9. adenosylcobyric acid synthase (glutamine-hydrolysing) (ADCYRS), EC 6.3.5.10
   Adenosyl cobyrinate diamide + 4 ATP + 4 L-glutamine + 4 H2O -> adenosyl-cobyric acid + 4 ADP + 4 L-glutamate + 4 H+ + 4 phosphate  (cytosol)
   Genes: ERR1022470.contigs.RAST.CDS.2709 or ERR1022470.contigs.RAST.CDS.1391
   MetaNetX MNXR81554

10. adenosylcobinamide-phosphate synthase (ADCPS1), EC 6.3.1.10
   adenosyl-cobyric acid + 1-Aminopropan-2-ol + ATP -> Adenosyl cobinamide + ADP + H+ + phosphate  (cytosol)
   Genes: ERR1022470.contigs.RAST.CDS.1394
   MetaNetX MNXR81553

11. adenosylcobinamide-phosphate synthase (ADCPS2), EC 6.3.1.10
   adenosyl-cobyric acid + D-1-Aminopropan-2-ol O-phosphate + ATP -> Adenosyl cobinamide phosphate + ADP + H+ + phosphate  (cytosol)
   Genes: ERR1022470.contigs.RAST.CDS.1394
   MetaNetX MNXR469

12. precorrin-3B C17-methyltransferase (PC17M), EC 2.1.1.131
   S-Adenosyl-L-methionine + Precorrin 3B -> S-Adenosyl-L-homocysteine + 3 H+ + Precorrin 4  (cytosol)
   Genes: ERR1022470.contigs.RAST.CDS.1405
   MetaNetX MNXR4114

13. S adenosyl L methionine precorrin 1 C methyltransferase (P1CM)
   S-Adenosyl-L-methionine + Precorrin 1 <-> S-Adenosyl-L-homocysteine + dihydrosirohydrochlorin  (cytosol)
   Genes: ERR1022470.contigs.RAST.CDS.591
   MetaNetX MNXR6043

14. S adenosyl L methionine uroporphyrinogen III C methyltransferase (UPP3MT3)
   S-Adenosyl-L-methionine + Uroporphyrinogen III <-> S-Adenosyl-L-homocysteine + H+ + Precorrin 1  (cytosol)
   Genes: ERR1022470.contigs.RAST.CDS.591
   MetaNetX MNXR5475

15. precorrin-2 C20-methyltransferase (PC20M), EC 2.1.1.130
   S-Adenosyl-L-methionine + dihydrosirohydrochlorin -> S-Adenosyl-L-homocysteine + H+ + Precorrin 3 A  (cytosol)
   Genes: ERR1022470.contigs.RAST.CDS.1408
   MetaNetX MNXR4115

16. sirohydrochlorin dehydrogenase (NAD) (SHCHD2), EC 1.3.1.76, 2.1.1.107
   dihydrosirohydrochlorin + NAD+ -> H+ + NADH + sirohydrochlorin  (cytosol)
   MetaNetX MNXR69898

17. sirohydrochlorin cobaltochelatase, irreversible (SHCHCC2), EC 4.99.1.3
   Co2+ + sirohydrochlorin -> cobalt-precorrin 2 + H+  (cytosol)
   Genes: ERR1022470.contigs.RAST.CDS.1414
   MetaNetX MNXR85382

18. precorrin-2 C20-methyltransferase (CPC2MT), EC 2.1.1.130
   S-Adenosyl-L-methionine + cobalt-precorrin 2 -> S-Adenosyl-L-homocysteine + cobalt-precorrin 3 + H+  (cytosol)
   Genes: ERR1022470.contigs.RAST.CDS.1408
   MetaNetX MNXR82029

19. precorrin-3B C17-methyltransferase (CPC3MT), EC 2.1.1.131
   S-Adenosyl-L-methionine + cobalt-precorrin 3 -> S-Adenosyl-L-homocysteine + cobalt-precorrin 4  (cytosol)
   Genes: ERR1022470.contigs.RAST.CDS.1405
   MetaNetX MNXR68567

20. precorrin-4 C11-methyltransferase (CPC4MT), EC 2.1.1.133
   S-Adenosyl-L-methionine + cobalt-precorrin 4 -> S-Adenosyl-L-homocysteine + cobalt-precorrin 5 + H+  (cytosol)
   Genes: ERR1022470.contigs.RAST.CDS.1407
   MetaNetX MNXR68568

21. sirohydrochlorin ferrochelatase (SHCHF), EC 2.1.1.107, 1.3.1.76, 4.99.1.4
   Fe2+ + sirohydrochlorin -> 3 H+ + Siroheme  (cytosol)
   Genes: ERR1022470.contigs.RAST.CDS.593 or ERR1022470.contigs.RAST.CDS.1414
   MetaNetX MNXR69900

22. precorrin-4 C11-methyltransferase (PC11M), EC 2.1.1.133
   S-Adenosyl-L-methionine + Precorrin 4 -> S-Adenosyl-L-homocysteine + H+ + Precorrin 5  (cytosol)
   Genes: ERR1022470.contigs.RAST.CDS.1407
   MetaNetX MNXR4113

23. precorrin-8X methylmutase (PC8XM), EC 5.4.1.2
   H+ + Precorrin 8 -> Hydrogenobyrinate  (cytosol)
   Genes: ERR1022470.contigs.RAST.CDS.1412
   MetaNetX MNXR83577

24. alpha-ribazole 5-phosphate phosphatase (RZ5PP), EC 3.1.3.-
   N1-(5-Phospho-alpha-D-ribosyl)-5,6-dimethylbenzimidazole + H2O -> phosphate + N1-(alpha-D-ribosyl)-5,6-dimethylbenzimidazole  (cytosol)
   MetaNetX MNXR4671

25. threonine-phosphate decarboxylase (THRPD), EC 4.1.1.81
   H+ + L-Threonine O-3-phosphate -> D-1-Aminopropan-2-ol O-phosphate + CO2  (cytosol)
   Genes: ERR1022470.contigs.RAST.CDS.1393
   MetaNetX MNXR5061

Genes: ERR1022470.contigs.RAST.CDS.1398, ERR1022470.contigs.RAST.CDS.1394, ERR1022470.contigs.RAST.CDS.2709, ERR1022470.contigs.RAST.CDS.1391, ERR1022470.contigs.RAST.CDS.1397, ERR1022470.contigs.RAST.CDS.1399, ERR1022470.contigs.RAST.CDS.1408, ERR1022470.contigs.RAST.CDS.1405, ERR1022470.contigs.RAST.CDS.1407, ERR1022470.contigs.RAST.CDS.1412, ERR1022470.contigs.RAST.CDS.591, ERR1022470.contigs.RAST.CDS.1414, ERR1022470.contigs.RAST.CDS.593, ERR1022470.contigs.RAST.CDS.1393